Ethanolamine degradation in Brenneria goodwinii

Class: Amine and polyamine degradation. Proteins placed by automatic annotation (unreviewed entries).

Member: ethanolamine ammonia-lyase (EC 4.3.1.7). Genes: eutB (BN1221_03170, A0A0G4JXN9), eutC (BN1221_03171, A0A0G4JXR3)
  ethanolamine = acetaldehyde + NH4(+) [RHEA:15313]
